Organism: Erythranthe guttata. PlantSEED functional roles with their genes and reactions; genes were assigned by protein similarity to curated Arabidopsis enzymes.

Beta-ureidopropionase (EC 3.5.1.6)
  genes: Migut.B00548.1
  H2O + 2 H+ + 3-Ureidopropanoate => CO2 + NH3 + beta-Alanine
Dihydropyrimidine dehydrogenase (EC 1.3.1.2)
  genes: Migut.D01219.1
  NADP + Hydrouracil <=> NADPH + H+ + Uracil
Dihydropyrimidinase (EC 3.5.2.2)
  genes: Migut.D00673.1
  H2O + Hydrouracil <=> H+ + 3-Ureidopropanoate

PlantSEED subsystem: Beta alanine biosynthesis.
Class: Amino acids
MetaCyc pathways covered: uracil degradation I (reductive)